Organism: Pontibacillus halophilus JSM 076056 = DSM 19796. Proteins placed by automatic annotation (unreviewed entries).

Sub-pathway: S-methyl-5-thio-alpha-D-ribose 1-phosphate from S-methyl-5'-thioadenosine (hydrolase route)
Step 1 of 2: adenosylhomocysteine nucleosidase (EC 3.2.2.9); methylthioadenosine nucleosidase (EC 3.2.2.16). Genes: mtnN (N781_10965, A0A0A5GQQ1)
  S-methyl-5'-thioadenosine + H2O = 5-(methylsulfanyl)-D-ribose + adenine [RHEA:13617]
  5'-deoxyadenosine + H2O = 5-deoxy-D-ribose + adenine [RHEA:29859]
  S-adenosyl-L-homocysteine + H2O = S-(5-deoxy-D-ribos-5-yl)-L-homocysteine + adenine [RHEA:17805]

Pathway: L-methionine biosynthesis via salvage pathway (amino-acid biosynthesis) in Pontibacillus halophilus JSM 076056 = DSM 19796.
